Carnitine biosynthesis in Penicillium freii

Class: Amine and polyamine biosynthesis. Proteins placed by automatic annotation (unreviewed entries).

Member: trimethyllysine dioxygenase (EC 1.14.11.8). Genes: ACN42_g2035 (A0A117NR62)
  N(6),N(6),N(6)-trimethyl-L-lysine + 2-oxoglutarate + O2 = (3S)-3-hydroxy-N(6),N(6),N(6)-trimethyl-L-lysine + succinate + CO2 [RHEA:14181]
